Organism: Marinomonas polaris DSM 16579. Proteins placed by automatic annotation (unreviewed entries).

Sub-pathway: (S)-tetrahydrodipicolinate from L-aspartate
Step 1 of 4: aspartate kinase (EC 2.7.2.4). Genes: SAMN02745753_03128 (A0A1M5GKI8)
  L-aspartate + ATP = 4-phospho-L-aspartate + ADP [RHEA:23776]
Step 2 of 4: aspartate-semialdehyde dehydrogenase (EC 1.2.1.11). Genes: asd (SAMN02745753_01570, A0A1M5A182)
  L-aspartate 4-semialdehyde + phosphate + NADP(+) = 4-phospho-L-aspartate + NADPH + H(+) [RHEA:24284]
Step 3 of 4: 4-hydroxy-tetrahydrodipicolinate synthase (EC 4.3.3.7). Genes: dapA (SAMN02745753_00455, A0A1M4UPK2), dapA (SAMN02745753_01521, A0A1M4ZVQ6)
  L-aspartate 4-semialdehyde + pyruvate = (2S,4S)-4-hydroxy-2,3,4,5-tetrahydrodipicolinate + H2O + H(+) [RHEA:34171]
Step 4 of 4: 4-hydroxy-tetrahydrodipicolinate reductase (EC 1.17.1.8). Genes: dapB (SAMN02745753_01996, A0A1M5BVK8)
  (S)-2,3,4,5-tetrahydrodipicolinate + NAD(+) + H2O = (2S,4S)-4-hydroxy-2,3,4,5-tetrahydrodipicolinate + NADH + H(+) [RHEA:35323]
  (S)-2,3,4,5-tetrahydrodipicolinate + NADP(+) + H2O = (2S,4S)-4-hydroxy-2,3,4,5-tetrahydrodipicolinate + NADPH + H(+) [RHEA:35331]

Sub-pathway: LL-2,6-diaminopimelate from (S)-tetrahydrodipicolinate (succinylase route)
Step 1 of 3: 2,3,4,5-tetrahydropyridine-2,6-dicarboxylate N-succinyltransferase (EC 2.3.1.117). Genes: dapD (SAMN02745753_02080, A0A1M5C3V6)
  (S)-2,3,4,5-tetrahydrodipicolinate + succinyl-CoA + H2O = (S)-2-succinylamino-6-oxoheptanedioate + CoA [RHEA:17325]
Step 3 of 3: succinyl-diaminopimelate desuccinylase (EC 3.5.1.18). Genes: dapE (SAMN02745753_02077, A0A1M5C3V0)
  N-succinyl-(2S,6S)-2,6-diaminopimelate + H2O = (2S,6S)-2,6-diaminopimelate + succinate [RHEA:22608]

Sub-pathway: DL-2,6-diaminopimelate from LL-2,6-diaminopimelate
Step 1 of 1: diaminopimelate epimerase (EC 5.1.1.7). Genes: dapF (SAMN02745753_01288, A0A1M4YQ88), dapF (SAMN02745753_04375, A0A1M5M2S4)
  (2S,6S)-2,6-diaminopimelate = meso-2,6-diaminopimelate [RHEA:15393]

Sub-pathway: L-lysine from DL-2,6-diaminopimelate
Step 1 of 1: diaminopimelate decarboxylase (EC 4.1.1.20). Genes: lysA (SAMN02745753_01655, A0A1M5AAG0), lysA (SAMN02745753_04376, A0A1M5M2Y6)
  meso-2,6-diaminopimelate + H(+) = L-lysine + CO2 [RHEA:15101]

Pathway: L-lysine biosynthesis via DAP pathway (amino-acid biosynthesis) in Marinomonas polaris DSM 16579.
